Gut microbiome atlas model msp_0058: One carbon pool by folate
Organism: [Ruminococcus] gnavus (metagenomic species pangenome msp_0058)
15 reactions.
The model file names no subsystems; reactions are grouped by the subsystem or pathway that their identifiers have in BiGG, VMH, KEGG or MetaCyc, so a group may be only a fragment of its pathway.

1. 5,6,7,8-Tetrahydrofolate:NAD+ oxidoreductase (rxn00684), EC 1.5.1.3
   NADH + H+ + Dihydrofolate -> NAD + Tetrahydrofolate  (cytosol)

2. Formate:tetrahydrofolate ligase (ADP-forming) (rxn00690), EC 3.5.4.9, 6.3.4.3
   ATP + Formate + Tetrahydrofolate -> ADP + Phosphate + 10-Formyltetrahydrofolate  (cytosol)

3. 5,10-Methenyltetrahydrofolate 5-hydrolase(decyclizing) (rxn01211), EC 3.5.4.9, 6.3.4.3
   H2O + 5-10-Methenyltetrahydrofolate <-> H+ + 10-Formyltetrahydrofolate  (cytosol)

4. 10-Formyltetrahydrofolate:L-methionyl-tRNA N-formyltransferase (rxn06538), EC 2.1.2.9
   10-Formyltetrahydrofolate + L-Methionyl-tRNA -> H+ + Tetrahydrofolate + N-Formylmethionyl-tRNA  (cytosol)

5. dihydrofolate reductase (rxn12649), EC 1.5.1.3
   2 NADP + Tetrahydrofolate -> 2 NADPH + 2 H+ + Folate  (cytosol)

6. 5,6,7,8-Tetrahydrofolate:NAD+ oxidoreductase (rxn14120), EC 1.5.1.3
   2 NAD + Tetrahydrofolate <-> 2 NADH + 2 H+ + Folate  (cytosol)

7. 5,6,7,8-Tetrahydrofolate:NADP+ oxidoreductase (rxn00686), EC 1.5.1.3
   NADPH + H+ + Dihydrofolate -> NADP + Tetrahydrofolate  (cytosol)

8. 5,10-methylenetetrahydrofolate:NADP+ oxidoreductase (rxn00907), EC 1.5.1.5
   NADP + 5-10-Methylenetetrahydrofolate <-> NADPH + 5-10-Methenyltetrahydrofolate  (cytosol)

9. S-Aminomethyldihydrolipoylprotein:(6S)-tetrahydrofolate (rxn01652), EC 2.1.2.10
   H2O + 5-10-Methenyltetrahydrofolate <-> H+ + 5-Formyltetrahydrofolate  (cytosol)

10. 5-Formyltetrahydrofolate cyclo-ligase (ADP-forming) (rxn01653), EC 6.3.3.2
   ATP + 5-Formyltetrahydrofolate -> ADP + Phosphate + 5-10-Methenyltetrahydrofolate  (cytosol)

11. rxn03005, EC 2.1.2.2
   H2O + 5-10-Methenyltetrahydrofolate + GAR -> 2 H+ + Tetrahydrofolate + N-Formyl-GAR  (cytosol)

12. 5-methyltetrahydrofolate:NADP+ oxidoreductase (rxn00910), EC 1.5.1.20, 1.7.99.5
   NADPH + H+ + 5-10-Methylenetetrahydrofolate -> NADP + 5-Methyltetrahydrofolate  (cytosol)

13. Dihydrofolate:NAD+ oxidoreductase (rxn01601), EC 1.5.1.3
   NAD + Dihydrofolate -> NADH + H+ + Folate  (cytosol)

14. Dihydrofolate:NADP+ oxidoreductase (rxn01602), EC 1.5.1.3
   NADP + Dihydrofolate -> NADPH + H+ + Folate  (cytosol)

15. 5-methyltetrahydrofolate:NAD+ oxidoreductase (rxn04954), EC 1.5.1.20
   NADH + H+ + 5-10-Methylenetetrahydrofolate -> NAD + 5-Methyltetrahydrofolate  (cytosol)